Pathway: Amino sugar and nucleotide sugar metabolism - Clostridium taeniosporum
KEGG pathway ctae00520
Organism: Clostridium taeniosporum (Prokaryotes > Bacteria > Clostridia > Clostridium)
Projected from a reference pathway through KEGG orthologs, so not all of it need apply to this organism.
Class: Metabolism > Glycan biosynthesis and metabolism

UDP-MurNAc biosynthesis, Fru-6P => UDP-MurNAc (module M00995, complete in this genome):
Step 1: D-Fructose 6-phosphate => D-Glucosamine 6-phosphate. L-Glutamine + D-Fructose 6-phosphate <=> L-Glutamate + D-Glucosamine 6-phosphate (R00768, EC 2.6.1.16). Catalysed by glutamine---fructose-6-phosphate transaminase (isomerizing): glmS (BGI42_01535).
Step 2: D-Glucosamine 6-phosphate <=> alpha-D-Glucosamine 1-phosphate. alpha-D-Glucosamine 1-phosphate <=> D-Glucosamine 6-phosphate (R02060, EC 5.4.2.10). Catalysed by phosphoglucosamine mutase: BGI42_01375.
Step 3: alpha-D-Glucosamine 1-phosphate => N-Acetyl-alpha-D-glucosamine 1-phosphate. Acetyl-CoA + alpha-D-Glucosamine 1-phosphate <=> CoA + N-Acetyl-alpha-D-glucosamine 1-phosphate (R05332, EC 2.3.1.157). Catalysed by bifunctional UDP-N-acetylglucosamine pyrophosphorylase / glucosamine-1-phosphate N-acetyltransferase: glmU (BGI42_00630).
Step 4: N-Acetyl-alpha-D-glucosamine 1-phosphate => UDP-N-acetyl-alpha-D-glucosamine. UTP + N-Acetyl-alpha-D-glucosamine 1-phosphate <=> Diphosphate + UDP-N-acetyl-alpha-D-glucosamine (R00416, EC 2.7.7.23). Catalysed by bifunctional UDP-N-acetylglucosamine pyrophosphorylase / glucosamine-1-phosphate N-acetyltransferase: glmU.
Step 5: UDP-N-acetyl-alpha-D-glucosamine => UDP-N-acetyl-3-(1-carboxyvinyl)-D-glucosamine. Phosphoenolpyruvate + UDP-N-acetyl-alpha-D-glucosamine <=> UDP-N-acetyl-3-(1-carboxyvinyl)-D-glucosamine + Orthophosphate (R00660, EC 2.5.1.7). Catalysed by UDP-N-acetylglucosamine 1-carboxyvinyltransferase: BGI42_14385, murA (BGI42_02275).
Step 6: UDP-N-acetyl-3-(1-carboxyvinyl)-D-glucosamine => UDP-N-acetylmuramate. UDP-N-acetylmuramate + NAD+ <=> UDP-N-acetyl-3-(1-carboxyvinyl)-D-glucosamine + NADH + H+ (R03191, EC 1.3.1.98). Catalysed by UDP-N-acetylmuramate dehydrogenase: BGI42_13330. Alternatively: UDP-N-acetylmuramate + NADP+ <=> UDP-N-acetyl-3-(1-carboxyvinyl)-D-glucosamine + NADPH + H+ (R03192, EC 1.3.1.98). Catalysed by UDP-N-acetylmuramate dehydrogenase: BGI42_13330.

UDP-Glc biosynthesis, Glc => UDP-Glc (module M00549, complete in this genome):
Step 1: alpha-D-Glucose => alpha-D-Glucose 6-phosphate. ATP + alpha-D-Glucose <=> ADP + alpha-D-Glucose 6-phosphate (R01786, EC 2.7.1.2). Catalysed by glucokinase: BGI42_13550.
Step 2: alpha-D-Glucose 6-phosphate <=> D-Glucose 1-phosphate. D-Glucose 1-phosphate <=> alpha-D-Glucose 6-phosphate (R00959, EC 5.4.2.2). Catalysed by phosphoglucomutase: BGI42_09575.
Step 3: D-Glucose 1-phosphate <=> UDP-glucose. UTP + D-Glucose 1-phosphate <=> Diphosphate + UDP-glucose (R00289, EC 2.7.7.9). Catalysed by UTP--glucose-1-phosphate uridylyltransferase: galU (BGI42_12570), galU (BGI42_13825).

UDP-GlcA/GalA biosynthesis, UDP-Glc => UDP-GlcA => UDP-GalA (module M00999, complete in this genome):
Step 1: UDP-glucose => UDP-glucuronate. UDP-glucose + H2O + 2 NAD+ <=> UDP-glucuronate + 2 NADH + 2 H+ (R00286, EC 1.1.1.22). Catalysed by UDPglucose 6-dehydrogenase: BGI42_13840.
Step 2: UDP-glucuronate <=> UDP-D-galacturonate (R01385, EC 5.1.3.6). Catalysed by UDP-glucuronate 4-epimerase: BGI42_13835.

GDP-Man biosynthesis, Fru-6P => GDP-Man (module M01000, partly present):
Step 1: D-Fructose 6-phosphate <=> D-Mannose 6-phosphate. D-Mannose 6-phosphate <=> D-Fructose 6-phosphate (R00772, EC 5.3.1.8). Catalysed by mannose-6-phosphate isomerase: BGI42_12315.
Step 2: D-Mannose 6-phosphate <=> D-Mannose 1-phosphate. Reaction R01818. No gene is listed for this step.
Step 3: D-Mannose 1-phosphate <=> GDP-mannose. GTP + D-Mannose 1-phosphate <=> Diphosphate + GDP-mannose (R00885, EC 2.7.7.13). Catalysed by mannose-1-phosphate guanylyltransferase: BGI42_01650.

Further reactions:
* UDP-glucose <=> UDP-alpha-D-galactose (R00291, EC 5.1.3.2). Catalysed by UDP-glucose 4-epimerase: BGI42_13875, galE (BGI42_07235).
* D-Glucosamine 6-phosphate => D-Fructose 6-phosphate. D-Glucosamine 6-phosphate + H2O <=> D-Fructose 6-phosphate + Ammonia (R00765, EC 3.5.99.6). Catalysed by glucosamine-6-phosphate deaminase: nagB (BGI42_03450).
* UDP-N-acetyl-alpha-D-glucosamine <=> UDP-N-acetyl-D-mannosamine (R00420, EC 5.1.3.14). Catalysed by UDP-N-acetylglucosamine 2-epimerase (non-hydrolysing): BGI42_02215.
* Chitin => N-Acetyl-D-glucosamine. Chitin + H2O <=> N-Acetyl-D-glucosamine + Chitin (R01206, EC 3.2.1.14). Catalysed by chitinase: BGI42_12435.
* N-Acetyl-D-glucosamine 6-phosphate => D-Glucosamine 6-phosphate. N-Acetyl-D-glucosamine 6-phosphate + H2O <=> D-Glucosamine 6-phosphate + Acetate (R02059, EC 3.5.1.25). Catalysed by N-acetylglucosamine-6-phosphate deacetylase: nagA (BGI42_03445), nagA (BGI42_12365).
* N-Acetyl-D-glucosamine => N-Acetyl-D-glucosamine 6-phosphate. Protein N(pi)-phospho-L-histidine + N-Acetyl-D-glucosamine <=> Protein histidine + N-Acetyl-D-glucosamine 6-phosphate (R05199, EC 2.7.1.193). Catalysed by sugar PTS system EIIA component: BGI42_13665; N-acetylglucosamine PTS system EIICBA or EIICB component: BGI42_03455.
* Chitin => Chitobiose. Chitin + H2O <=> Chitobiose + Chitin (R02334, EC 3.2.1.14). Catalysed by chitinase: BGI42_12435.
* N-Acetylmuramate => N-Acetylmuramic acid 6-phosphate. N-Acetylmuramate + Protein N(pi)-phospho-L-histidine <=> N-Acetylmuramic acid 6-phosphate + Protein histidine (R08559, EC 2.7.1.192). Catalysed by sugar PTS system EIIA component: BGI42_13665.
* alpha-D-Glucose 6-phosphate <=> beta-D-Fructose 6-phosphate (R02740, EC 5.3.1.9). Catalysed by glucose-6-phosphate isomerase: BGI42_01805.
* alpha-D-Glucose 6-phosphate <=> D-Fructose 6-phosphate (R13199, EC 5.3.1.9). Catalysed by glucose-6-phosphate isomerase: BGI42_01805.
* D-Glucose 1-phosphate <=> ADP-glucose. ATP + D-Glucose 1-phosphate <=> Diphosphate + ADP-glucose (R00948, EC 2.7.7.27). Catalysed by glucose-1-phosphate adenylyltransferase: glgD (BGI42_13620), BGI42_13625.
* D-Mannose => D-Mannose 6-phosphate. Protein N(pi)-phospho-L-histidine + D-Mannose <=> Protein histidine + D-Mannose 6-phosphate (R02630, EC 2.7.1.191). Catalysed by mannose PTS system EIIAB component: BGI42_03295; mannose PTS system EIIC component: BGI42_03300; mannose PTS system EIID component: BGI42_03305.
* D-Fructose => D-Fructose 6-phosphate. ATP + D-Fructose <=> ADP + D-Fructose 6-phosphate (R00760, EC 2.7.1.4). Catalysed by fructokinase: BGI42_14075, BGI42_11600.
* D-Glucose => alpha-D-Glucose 6-phosphate. Protein N(pi)-phospho-L-histidine + D-Glucose <=> Protein histidine + alpha-D-Glucose 6-phosphate (R02738, EC 2.7.1.199). Catalysed by sugar PTS system EIIA component: BGI42_13665; glucose PTS system EIICBA or EIICB component: BGI42_13670.

Other genes on the map:
* BGI42_13440: nucleotide sugar dehydrogenase [K13015; EC 1.1.1.136]
* BGI42_12580: gfo/Idh/MocA family oxidoreductase [K13020; EC 1.1.1.335]
* BGI42_13445: N-acetyltransferase [K13018; EC 2.3.1.201]
* BGI42_12630: UDP-N-acetylglucosamine 2-epimerase (non-hydrolyzing) [K13019; EC 5.1.3.23]
* pseB (BGI42_03920): UDP-N-acetylglucosamine 4,6-dehydratase (inverting) [K15894; EC 4.2.1.115]
* pseI (BGI42_03935): pseudaminic acid synthase [K15898; EC 2.5.1.97]
* neuC (BGI42_06560): UDP-N-acetylglucosamine 2-epimerase (hydrolyzing) [K18429; EC 3.2.1.184]
* neuB (BGI42_06575): N-acetylneuraminate synthase [K18430; EC 2.5.1.101]
* BGI42_06500: acylneuraminate cytidylyltransferase [K18431; EC 2.7.7.82]
* BGI42_06495: aminotransferase DegT [K13010; EC 2.6.1.102]

Modules complete in this genome:
* UDP-Glc biosynthesis, Glc => UDP-Glc (M00549)
* UDP-GlcNAc biosynthesis, prokaryotes, Fru-6P => UDP-GlcNAc (M00909)
* UDP-MurNAc biosynthesis, Fru-6P => UDP-MurNAc (M00995)
* UDP-GlcA/GalA biosynthesis, UDP-Glc => UDP-GlcA => UDP-GalA (M00999)
